L-threonine biosynthesis in Kitasatospora cineracea

Class: Amino-acid biosynthesis. Proteins placed by automatic annotation (unreviewed entries).

Sub-pathway: L-threonine from L-aspartate
Step 1 of 5: aspartate kinase (EC 2.7.2.4). Genes: EDD38_2159 (A0A3N4SBS5)
  L-aspartate + ATP = 4-phospho-L-aspartate + ADP [RHEA:23776]
Step 2 of 5: aspartate-semialdehyde dehydrogenase (EC 1.2.1.11). Genes: asd (EDD38_3623, A0A3N4RR05)
  L-aspartate 4-semialdehyde + phosphate + NADP(+) = 4-phospho-L-aspartate + NADPH + H(+) [RHEA:24284]
Step 3 of 5: homoserine dehydrogenase (EC 1.1.1.3). Genes: EDD38_0899 (A0A3N4RH09)
  L-homoserine + NAD(+) = L-aspartate 4-semialdehyde + NADH + H(+) [RHEA:15757]
  L-homoserine + NADP(+) = L-aspartate 4-semialdehyde + NADPH + H(+) [RHEA:15761]
Step 4 of 5: homoserine kinase (EC 2.7.1.39). Genes: thrB (EDD38_0897, A0A3N4RP72)
  L-homoserine + ATP = O-phospho-L-homoserine + ADP + H(+) [RHEA:13985]
Step 5 of 5: threonine synthase (EC 4.2.3.1). Genes: EDD38_0898 (A0A3N4RH05)
  O-phospho-L-homoserine + H2O = L-threonine + phosphate [RHEA:10840]
